A KEGG organism pathway
Organism: Nocardia iowensis (Prokaryotes > Bacteria > Actinomycetota > Nocardia)
Derived from the reference map by orthology, which does not show that the pathway is active here.

Reactions:
L-4-Hydroxyphenylglycine + L-Arginine + L-Serine => Nocardicin G. 5 ATP + 3 L-4-Hydroxyphenylglycine + L-Arginine + L-Serine + H2O <=> 5 AMP + 5 Diphosphate + Nocardicin G + L-4-Hydroxyphenylglycyl-L-arginine (R10880). Catalysed by MbtH protein: KV110_03355, KV110_37285.
L-Aspartate => 4-Phospho-L-aspartate. ATP + L-Aspartate <=> ADP + 4-Phospho-L-aspartate (R00480, EC 2.7.2.4). Catalysed by aspartate kinase: KV110_02155, KV110_28155.
Sulfate => Adenylyl sulfate. ATP + Sulfate <=> Diphosphate + Adenylyl sulfate (R00529, EC 2.7.7.4). Catalysed by bifunctional enzyme CysN/CysC: cysC (KV110_19300); sulfate adenylyltransferase subunit 1: KV110_10035; sulfate adenylyltransferase subunit 2: KV110_10040, cysD (KV110_19305).
Pyruvate + L-Aspartate 4-semialdehyde => (2S,4S)-4-Hydroxy-2,3,4,5-tetrahydrodipicolinate. L-Aspartate 4-semialdehyde + Pyruvate <=> (2S,4S)-4-Hydroxy-2,3,4,5-tetrahydrodipicolinate + H2O (R10147, EC 4.3.3.7). Catalysed by 4-hydroxy-tetrahydrodipicolinate synthase: dapA (KV110_18090), KV110_18585, dapA (KV110_29240).
(2S,4S)-4-Hydroxy-2,3,4,5-tetrahydrodipicolinate => 2,3,4,5-Tetrahydrodipicolinate. 2,3,4,5-Tetrahydrodipicolinate + NAD+ + H2O <=> (2S,4S)-4-Hydroxy-2,3,4,5-tetrahydrodipicolinate + NADH + H+ (R04198, EC 1.17.1.8). Catalysed by 4-hydroxy-tetrahydrodipicolinate reductase: dapB (KV110_29290).
(2S,4S)-4-Hydroxy-2,3,4,5-tetrahydrodipicolinate => 2,3,4,5-Tetrahydrodipicolinate. 2,3,4,5-Tetrahydrodipicolinate + NADP+ + H2O <=> (2S,4S)-4-Hydroxy-2,3,4,5-tetrahydrodipicolinate + NADPH + H+ (R04199, EC 1.17.1.8). Catalysed by 4-hydroxy-tetrahydrodipicolinate reductase: dapB.

Other genes on the map:
KV110_02160: aspartate-semialdehyde dehydrogenase [K00133; EC 1.2.1.11]

Name of this pathway: Monobactam biosynthesis - Nocardia iowensis
KEGG pathway nie00261
Class: Metabolism > Biosynthesis of other secondary metabolites

Monobactams are beta-lactam antibiotics containing a monocyclic beta-lactam nucleus, which is structurally different from penicillin and cephalosporin core structures with another fused ring. This diagram shows biosynthesis of nocardicin A, a naturally occurring monobactam, via the pentapeptide formed by condensation of L-4-hydroxyphenylglycine (L-pHPG), L-arginine and L-serine. Other naturally occurring monobactams are also shown but the biosynthetic pathway is not yet fully characterized. Sulfazecin and other 3-aminomonobactamic acid derivatives are derived from serine or threonine, and tabtoxinine-beta-lactam is a phytotoxin. Aztreonam, a synthetic monobactam originally isolated as SQ 26,180 from Chromobacterium violaceum, is the first clinically used monobactam.
